Na+-translocating NADH dehydrogenase in Echinicola vietnamensis DSM 17526

Genome GCF_000325705.1 (Bacteroidota); 6 of 7 orthologous groups present.

- NqrA, Na+-transporting NADH:ubiquinone oxidoreductase, subunit NqrA (COG1726; EC 7.2.1.1): ECHVI_RS09845 (WP_015265826.1, 454 aa)
  a ubiquinone + n Na(+)(in) + NADH + H(+) = a ubiquinol + n Na(+)(out) + NAD(+)
- NqrB, Na+-transporting NADH:ubiquinone oxidoreductase, subunit NqrB (COG1805; EC 7.2.1.1): ECHVI_RS09850 (WP_015265827.1, 400 aa)
  a ubiquinone + n Na(+)(in) + NADH + H(+) = a ubiquinol + n Na(+)(out) + NAD(+)
- NqrC, Na+-transporting NADH:ubiquinone oxidoreductase, subunit NqrC (COG2869; EC 7.2.1.1): ECHVI_RS09855 (WP_015265828.1, 249 aa)
  a ubiquinone + n Na(+)(in) + NADH + H(+) = a ubiquinol + n Na(+)(out) + NAD(+)
- NqrD, Na+-transporting NADH:ubiquinone oxidoreductase, subunit NqrD (COG1347; EC 7.2.1.1): ECHVI_RS09860 (WP_015265829.1, 227 aa)
  a ubiquinone + n Na(+)(in) + NADH + H(+) = a ubiquinol + n Na(+)(out) + NAD(+)
- NqrE, Na+-transporting NADH:ubiquinone oxidoreductase, subunit NqrE (COG2209; EC 7.2.1.1): ECHVI_RS09865 (WP_015265830.1, 203 aa)
  a ubiquinone + n Na(+)(in) + NADH + H(+) = a ubiquinol + n Na(+)(out) + NAD(+)
- NqrF, Na+-transporting NADH:ubiquinone oxidoreductase, subunit NqrF (COG2871; EC 7.2.1.1): ECHVI_RS03690 (WP_015264603.1, 434 aa)
  a ubiquinone + n Na(+)(in) + NADH + H(+) = a ubiquinol + n Na(+)(out) + NAD(+)
Not found in this genome: NqrM (COG2991)
